MapMan bin: RNA processing > pre-mRNA splicing > spliceosome-associated non-snRNP MOS4-associated complex (MAC) > associated components > component CRN/MAC10
Species: Sorghum bicolor
Database: MapMan bin assignment (PLAZA 5.0)
Identifier: 16.2.5.2.6
Parent bin: RNA processing > pre-mRNA splicing > spliceosome-associated non-snRNP MOS4-associated complex (MAC) > associated components

Genes assigned to this bin (2):
- LOC8054178 (crooked neck-like protein 1)
- LOC8076963 (crooked neck-like protein 1)
